A KEGG organism pathway
Organism: Theileria orientalis (Eukaryotes > Protists > Alveolates > Apicomplexans)
Genes are placed on KEGG's reference pathway by orthology. The organism may not use every step.

Reaction sequence 1
1. Oxaloacetate + Acetyl-CoA <=> Citrate. Citrate + CoA <=> Acetyl-CoA + H2O + Oxaloacetate (R00351, EC 2.3.3.1). Catalysed by citrate synthase: TOT_020000652.
2. Citrate <=> Isocitrate. Citrate <=> cis-Aconitate + H2O (R01325, EC 4.2.1.3). Catalysed by aconitate hydratase: TOT_010000992. Then: Isocitrate <=> cis-Aconitate + H2O (R01900, EC 4.2.1.3). Catalysed by aconitate hydratase: TOT_010000992. Alternatively: Citrate <=> Isocitrate (R01324, EC 4.2.1.3). Catalysed by aconitate hydratase: TOT_010000992.
3. Isocitrate => 2-Oxoglutarate. Isocitrate + NADP+ <=> Oxalosuccinate + NADPH + H+ (R01899, EC 1.1.1.42). Catalysed by isocitrate dehydrogenase: TOT_040000942. Then: Oxalosuccinate <=> 2-Oxoglutarate + CO2 (R00268, EC 1.1.1.42). Catalysed by isocitrate dehydrogenase: TOT_040000942. Alternatively: Isocitrate + NADP+ <=> 2-Oxoglutarate + CO2 + NADPH + H+ (R00267, EC 1.1.1.42). Catalysed by isocitrate dehydrogenase: TOT_040000942.

Reaction sequence 2
1. Acetyl-CoA + Oxaloacetate <=> Citrate. Reaction R00351 (TOT_020000652), as in step 1 of reaction sequence 1.
2. Citrate <=> Isocitrate. Reaction R01325 (TOT_010000992), as in step 2 of reaction sequence 1. Then: Reaction R01900 (TOT_010000992), as in step 2 of reaction sequence 1. Alternatively: Reaction R01324 (TOT_010000992), as in step 2 of reaction sequence 1.
3. Isocitrate => 2-Oxoglutarate. Reaction R01899 (TOT_040000942), as in step 3 of reaction sequence 1. Then: Reaction R00268 (TOT_040000942), as in step 3 of reaction sequence 1. Alternatively: Reaction R00267 (TOT_040000942), as in step 3 of reaction sequence 1.
4. 2-Oxoglutarate + Enzyme N6-(lipoyl)lysine => [Dihydrolipoyllysine-residue succinyltransferase] S-succinyldihydrolipoyllysine. 2-Oxoglutarate + Thiamin diphosphate <=> 3-Carboxy-1-hydroxypropyl-ThPP + CO2 (R00621, EC 1.2.4.2). Catalysed by 2-oxoglutarate dehydrogenase E1 component: TOT_030000747. Then: 3-Carboxy-1-hydroxypropyl-ThPP + Enzyme N6-(lipoyl)lysine <=> [Dihydrolipoyllysine-residue succinyltransferase] S-succinyldihydrolipoyllysine + Thiamin diphosphate (R03316, EC 1.2.4.2). Catalysed by 2-oxoglutarate dehydrogenase E1 component: TOT_030000747. Alternatively: 2-Oxoglutarate + Enzyme N6-(lipoyl)lysine <=> [Dihydrolipoyllysine-residue succinyltransferase] S-succinyldihydrolipoyllysine + CO2 (R01700, EC 1.2.4.2). Catalysed by 2-oxoglutarate dehydrogenase E1 component: TOT_030000747.
5. [Dihydrolipoyllysine-residue succinyltransferase] S-succinyldihydrolipoyllysine <=> Succinyl-CoA + Enzyme N6-(dihydrolipoyl)lysine. Succinyl-CoA + Enzyme N6-(dihydrolipoyl)lysine <=> CoA + [Dihydrolipoyllysine-residue succinyltransferase] S-succinyldihydrolipoyllysine (R02570, EC 2.3.1.61). Catalysed by 2-oxoglutarate dehydrogenase E2 component (dihydrolipoamide succinyltransferase): TOT_010000241.
6. Enzyme N6-(dihydrolipoyl)lysine <=> Enzyme N6-(lipoyl)lysine. Enzyme N6-(dihydrolipoyl)lysine + NAD+ <=> Enzyme N6-(lipoyl)lysine + NADH + H+ (R07618, EC 1.8.1.4). Catalysed by dihydrolipoyl dehydrogenase: TOT_030000617.
7. Succinyl-CoA <=> Succinate. GTP + Succinate + CoA <=> GDP + Orthophosphate + Succinyl-CoA (R00432, EC 6.2.1.4). Catalysed by succinyl-CoA synthetase alpha subunit: TOT_040000930; succinyl-CoA synthetase beta subunit: TOT_010000670. Alternatively: ITP + Succinate + CoA <=> IDP + Orthophosphate + Succinyl-CoA (R00727, EC 6.2.1.4). Catalysed by succinyl-CoA synthetase alpha subunit: TOT_040000930; succinyl-CoA synthetase beta subunit: TOT_010000670.
8. Succinate <=> Fumarate. Quinone + Succinate <=> Hydroquinone + Fumarate (R02164, EC 1.3.5.1). Catalysed by succinate dehydrogenase (ubiquinone) flavoprotein subunit: TOT_030000615; succinate dehydrogenase (ubiquinone) iron-sulfur subunit: TOT_010000196.
9. Fumarate <=> (S)-Malate. (S)-Malate <=> Fumarate + H2O (R01082, EC 4.2.1.2). Catalysed by fumarate hydratase, class I: TOT_030000784.
10. (S)-Malate => Oxaloacetate. (S)-Malate + Quinone <=> Oxaloacetate + Hydroquinone (R00361, EC 1.1.5.4). Catalysed by malate dehydrogenase (quinone): TOT_030000113.

Further reactions
- Oxaloacetate => Phosphoenolpyruvate. ATP + Oxaloacetate <=> ADP + Phosphoenolpyruvate + CO2 (R00341, EC 4.1.1.49). Catalysed by phosphoenolpyruvate carboxykinase (ATP): TOT_010000431.

This pathway is Citrate cycle (TCA cycle) - Theileria orientalis.
KEGG pathway tot00020
Class: Metabolism > Carbohydrate metabolism

Modules complete in this genome
- Citrate cycle, first carbon oxidation, oxaloacetate => 2-oxoglutarate (M00010)
